Peptidyl-diphthamide biosynthesis in Xiphophorus couchianus

Class: Protein modification. Proteins placed by automatic annotation (unreviewed entries).

Member: diphthine--ammonia ligase (EC 6.3.1.14). Genes: ENSXCOG00000014028.1 (A0A3B5M3B2)
  diphthine-[translation elongation factor 2] + NH4(+) + ATP = diphthamide-[translation elongation factor 2] + AMP + diphosphate + H(+) [RHEA:19753]
Member: 2-(3-amino-3-carboxypropyl)histidine synthase (EC 2.5.1.108). Genes: ENSXCOG00000010104.1 (A0A3B5LQK6)
  L-histidyl-[translation elongation factor 2] + S-adenosyl-L-methionine = 2-[(3S)-amino-3-carboxypropyl]-L-histidyl-[translation elongation factor 2] + S-methyl-5'-thioadenosine + H(+) [RHEA:36783]
Member: diphthine methyl ester synthase (EC 2.1.1.314). Genes: ENSXCOG00000008011.1 (A0A3B5LI96)
  2-[(3S)-amino-3-carboxypropyl]-L-histidyl-[translation elongation factor 2] + 4 S-adenosyl-L-methionine = diphthine methyl ester-[translation elongation factor 2] + 4 S-adenosyl-L-homocysteine + 3 H(+) [RHEA:42652]
Other members. Genes: ENSXCOG00000003945.1 (A0A3B5KY45)
